Organism: Jannaschia rubra. Proteins placed by automatic annotation (unreviewed entries).

Sub-pathway: sirohydrochlorin from precorrin-2
Step 1 of 1: precorrin-2 dehydrogenase (EC 1.3.1.76). Genes: cysG (JAN5088_00564, A0A0M6XNW8)
  precorrin-2 + NAD(+) = sirohydrochlorin + NADH + 2 H(+) [RHEA:15613]

Not placed at a step:
Other members. Genes: cobA (JAN5088_02952, A0A0M6XSN2)

Pathway: siroheme biosynthesis (porphyrin-containing compound metabolism) in Jannaschia rubra.
